Organism: Pedobacter africanus. Proteins placed by automatic annotation (unreviewed entries).

Member: galactokinase (EC 2.7.1.6). Genes: galK (SAMN04488524_3877, A0A1W2DK85)
  alpha-D-galactose + ATP = alpha-D-galactose 1-phosphate + ADP + H(+) [RHEA:13553]
Member: UDP-glucose 4-epimerase (EC 5.1.3.2). Genes: SAMN04488524_2867 (A0A1W2C3S1)
  UDP-alpha-D-glucose = UDP-alpha-D-galactose [RHEA:22168]

Pathway: galactose metabolism (carbohydrate metabolism) in Pedobacter africanus.
